Adenosylcobalamin biosynthesis in Neobacillus mesonae

Class: Cofactor biosynthesis. Proteins placed by automatic annotation (unreviewed entries).

Sub-pathway: cob(II)yrinate a,c-diamide from sirohydrochlorin (anaerobic route)
Step 10 of 10: cobyrinate a,c-diamide synthase (glutamine-hydrolyzing) (EC 6.3.5.11). Genes: cbiA (CHR53_02850, A0A3T0HTC0)
  cob(II)yrinate + 2 L-glutamine + 2 ATP + 2 H2O = cob(II)yrinate a,c diamide + 2 L-glutamate + 2 ADP + 2 phosphate + 2 H(+) [RHEA:26289]

Sub-pathway: adenosylcobalamin from cob(II)yrinate a,c-diamide
Step 2 of 7: corrinoid adenosyltransferase (EC 2.5.1.17). Genes: CHR53_11245 (A0A3T0HXR9)
  2 cob(II)yrinate a,c diamide + reduced [electron-transfer flavoprotein] + 2 ATP = 2 adenosylcob(III)yrinate a,c-diamide + 2 triphosphate + oxidized [electron-transfer flavoprotein] + 3 H(+) [RHEA:11528]
  2 cob(II)alamin + reduced [electron-transfer flavoprotein] + 2 ATP = 2 adenosylcob(III)alamin + 2 triphosphate + oxidized [electron-transfer flavoprotein] + 3 H(+) [RHEA:28671]
Step 5 of 7: adenosylcobinamide-phosphate guanylyltransferase (EC 2.7.7.62); adenosylcobinamide kinase (EC 2.7.1.156). Genes: CHR53_11220 (A0A3Q9QTE7)
  adenosylcob(III)inamide phosphate + GTP + H(+) = adenosylcob(III)inamide-GDP + diphosphate [RHEA:22712]
  adenosylcob(III)inamide + ATP = adenosylcob(III)inamide phosphate + ADP + H(+) [RHEA:15769]
  adenosylcob(III)inamide + GTP = adenosylcob(III)inamide phosphate + GDP + H(+) [RHEA:15765]
Step 7 of 7: adenosylcobinamide-GDP ribazoletransferase (EC 2.7.8.26). Genes: cobS (CHR53_11230, A0A3T0HXE9)
  alpha-ribazole 5'-phosphate + adenosylcob(III)inamide-GDP = adenosylcob(III)alamin 5'-phosphate + GMP + H(+) [RHEA:23560]
  alpha-ribazole + adenosylcob(III)inamide-GDP = adenosylcob(III)alamin + GMP + H(+) [RHEA:16049]

Not placed at a step:
Other members. Genes: cobQ (CHR53_11225, A0A3Q9QUN6), CHR53_11240 (A0A3Q9QYK2), cobD (CHR53_11215, A0A3Q9QYK4)
